LPS lipid A biosynthesis in Levilactobacillus bambusae

Class: Bacterial outer membrane biogenesis. Proteins placed by automatic annotation (unreviewed entries).

Member: UDP-N-acetylglucosamine diphosphorylase (EC 2.7.7.23); glucosamine-1-phosphate N-acetyltransferase (EC 2.3.1.157). Genes: glmU (DCM90_09450, A0A2V1MWT7)
  N-acetyl-alpha-D-glucosamine 1-phosphate + UTP + H(+) = UDP-N-acetyl-alpha-D-glucosamine + diphosphate [RHEA:13509]
  alpha-D-glucosamine 1-phosphate + acetyl-CoA = N-acetyl-alpha-D-glucosamine 1-phosphate + CoA + H(+) [RHEA:13725]
